Target: Ntm
Organism: Mus musculus (translated from human by orthology)
Identifier: Q99PJ0
Protein name: Neurotrimin

Regulation collected from pathway and interaction resources:
1. Cd79b (B-cell antigen receptor complex-associated protein beta chain) acts on Ntm [Cellinker; PMID 32589946]
2. Icoslg (ICOS ligand) acts on Ntm [Cellinker; PMID 32589946]
3. Opcml acts on Ntm [Cellinker; PMID 32589946]
4. Stab1 acts on Ntm [Cellinker; PMID 32589946]
5. Tnfrsf17 (Tumor necrosis factor receptor superfamily member 17) acts on Ntm [Cellinker; PMID 32589946]
6. Ar (Androgen receptor) regulates transcription of Ntm [HTRIdb; PMID 20610535]
7. Binding partners, no direction known: Ntm [HINT, Lit-BM-17; PMID 21982860]